# Protein modification > S-nitrosylation

Organism: Calamus simplicifolius
Source: MapMan bin assignment (PLAZA 5.0)

Protein modification > S-nitrosylation > protein-S-nitrosothiol reductase (TRX5) (2):
CALSI_Maker00025387, CALSI_Maker00044506

Identifier: 18.7
Parent bin: Protein modification
Child terms with annotated genes: Protein modification > S-nitrosylation > protein-S-nitrosothiol reductase (TRX5) (2)
